# Cryaa
Organism: Rattus norvegicus (translated from human by orthology)
Evidence: text mining, prediction, high-throughput screens or automatic expansion of pathway diagrams; not curated as such by hand
Identifier: P24623
Protein name: Alpha-crystallin A chain

Text-mined or predicted regulation:
- Phosphorylation at Ser45 by Cdk1 [KEA; PMID 17570479]
- Phosphorylation at Ser145 by Rps6ka3 [KEA; PMID 17570479]; F7FJ32 [KEA; PMID 17570479]